MapMan bin: Cytoskeleton organisation > microtubular network > microtubule dynamics > microtubule (MT) plus-end-tracking > MT plus-end-tracking protein (SPR1)
Species: Calamus simplicifolius
Database: MapMan bin assignment (PLAZA 5.0)
Identifier: 20.1.5.1.3
Parent bin: Cytoskeleton organisation > microtubular network > microtubule dynamics > microtubule (MT) plus-end-tracking

Genes assigned to this bin (6):
CALSI_Maker00018171, CALSI_Maker00048498, CALSI_Maker00028383, CALSI_Maker00028380, CALSI_Maker00033062, CALSI_Maker00010937
